IMP biosynthesis via salvage pathway in Gigaspora margarita

Class: Purine metabolism. Proteins placed by automatic annotation (unreviewed entries).

Other members. Genes: F8M41_025155 (A0A8H3XL88)
